A KEGG organism pathway
Organism: Candidatus Nitrospira neomarina (Prokaryotes > Bacteria > Nitrospirota > Nitrospira)
The steps and any description are KEGG's general ones. This genome's genes are matched to them by orthology.
Only part of this genome's gene assignments is listed here.

Reaction sequence 1 (genes listed for only part of it):
1. D-Glucose 1-phosphate => ADP-glucose. ATP + D-Glucose 1-phosphate <=> Diphosphate + ADP-glucose (R00948, EC 2.7.7.27). Catalysed by glucose-1-phosphate adenylyltransferase: glgC (PQG83_03915), glgC (PQG83_07065).
2. ADP-glucose => Amylose. Reaction R02421.
3. Amylose <=> Starch (R02110, EC 2.4.1.18). Catalysed by 1,4-alpha-glucan branching enzyme: glgB (PQG83_03925).
4. Starch => Maltodextrin. Starch + n H2O <=> (n+1) Maltodextrin (R11261, EC 3.2.1.68). Catalysed by isoamylase: glgX (PQG83_03935).
5. Maltodextrin <=> 1-alpha-D-[(1->4)-alpha-D-Glucosyl](n-1)-alpha-D-glucopyranoside (R01824, EC 5.4.99.15). Catalysed by (1->4)-alpha-D-glucan 1-alpha-D-glucosylmutase: treY (PQG83_03910).
6. 1-alpha-D-[(1->4)-alpha-D-Glucosyl](n-1)-alpha-D-glucopyranoside => alpha,alpha-Trehalose. 1-alpha-D-[(1->4)-alpha-D-Glucosyl](n-1)-alpha-D-glucopyranoside + H2O <=> alpha,alpha-Trehalose + Maltodextrin (R11256, EC 3.2.1.141). Catalysed by maltooligosyltrehalose trehalohydrolase: treZ (PQG83_03930).

Reaction sequence 2:
1. Starch => D-Glucose 1-phosphate. Starch + Orthophosphate <=> Amylose + D-Glucose 1-phosphate (R02111, EC 2.4.1.1). Catalysed by glycogen phosphorylase: glgP (PQG83_14130); 4-alpha-glucanotransferase: malQ (PQG83_03950), malQ (PQG83_20765).
2. D-Glucose 1-phosphate <=> D-Glucose 6-phosphate (R08639, EC 5.4.2.2). Catalysed by phosphoglucomutase: pgm (PQG83_08035); phosphomannomutase / phosphoglucomutase: PQG83_03835.

Further reactions:
- D-Glucose 1-phosphate => CDP-glucose. CTP + D-Glucose 1-phosphate <=> Diphosphate + CDP-glucose (R00956, EC 2.7.7.33). Catalysed by glucose-1-phosphate cytidylyltransferase: rfbF (PQG83_11065).
- D-Glucose => D-Glucose 6-phosphate. ATP + D-Glucose <=> ADP + D-Glucose 6-phosphate (R00299, EC 2.7.1.2). Catalysed by glucokinase: glk (PQG83_17190).
- alpha,alpha-Trehalose => D-Glucose + beta-D-Glucose 1-phosphate. alpha,alpha-Trehalose + Orthophosphate <=> D-Glucose + beta-D-Glucose 1-phosphate (R02727, EC 2.4.1.64). Catalysed by alpha,alpha-trehalose phosphorylase: PQG83_00355.
- D-Glucose 6-phosphate <=> D-Fructose 6-phosphate (R00771, EC 5.3.1.9). Catalysed by glucose-6-phosphate isomerase: pgi (PQG83_04005); transaldolase / glucose-6-phosphate isomerase: PQG83_19625.
- alpha-Maltose 1-phosphate => Amylose. alpha-Maltose 1-phosphate + Amylose(n) <=> Orthophosphate + Amylose(n+2) (R09994, EC 2.4.99.16). Catalysed by starch synthase (maltosyl-transferring): PQG83_04105, PQG83_06660.
- Cellobiose => D-Glucose. Cellobiose + H2O <=> 2 D-Glucose (R00306, EC 3.2.1.21). Catalysed by beta-glucosidase: PQG83_19380.
- Cellodextrin => Cellobiose + D-Glucose. Cellodextrin + (n-2) H2O <=> (n-2) D-Glucose + Cellobiose (R02887, EC 3.2.1.21). Catalysed by beta-glucosidase: PQG83_19380.
- Starch <=> Dextrin + Maltose (R02112, EC 3.2.1.1). Catalysed by maltose alpha-D-glucosyltransferase / alpha-amylase: treS (PQG83_04110), PQG83_06515.
- Maltose => D-Glucose. Maltose + H2O <=> 2 D-Glucose (R00028, EC 3.2.1.20). Catalysed by alpha-glucosidase: PQG83_02390.
- Maltose <=> alpha,alpha-Trehalose (R01557, EC 5.4.99.16). Catalysed by maltose alpha-D-glucosyltransferase / alpha-amylase: treS, PQG83_06515.
- Maltose => D-Glucose + Amylose. Amylose + n D-Glucose <=> n Maltose (R05196, EC 2.4.1.25). Catalysed by 4-alpha-glucanotransferase: malQ.
- Maltodextrin => Maltose. Maltodextrin + H2O <=> Maltose (R11262, EC 3.2.1.1). Catalysed by maltose alpha-D-glucosyltransferase / alpha-amylase: treS, PQG83_06515.
- Sucrose => D-Glucose + D-Fructose. Sucrose + H2O <=> D-Fructose + D-Glucose (R00801, EC 3.2.1.20). Catalysed by alpha-glucosidase: PQG83_02390.
- beta-D-Glucoside => D-Glucose. beta-D-Glucoside + H2O <=> D-Glucose + ROH (R03527, EC 3.2.1.21). Catalysed by beta-glucosidase: PQG83_19380.

The pathway described above: Starch and sucrose metabolism - Candidatus Nitrospira neomarina
KEGG pathway nneo00500
Class: Metabolism > Carbohydrate metabolism
